FMN biosynthesis in Streptomyces adustus

Class: Cofactor biosynthesis. Proteins placed by automatic annotation (unreviewed entries).

Sub-pathway: FMN from riboflavin (ATP route)
Step 1 of 1: riboflavin kinase (EC 2.7.1.26); FAD synthase (EC 2.7.7.2). Genes: FNH09_45435 (A0A5N8VSE8)
  riboflavin + ATP = FMN + ADP + H(+) [RHEA:14357]
  FMN + ATP + H(+) = FAD + diphosphate [RHEA:17237]
